Organism: Flavobacterium hercynium. Proteins placed by automatic annotation (unreviewed entries).

Sub-pathway: 2-amino-4-hydroxy-6-hydroxymethyl-7,8-dihydropteridine diphosphate from 7,8-dihydroneopterin triphosphate
Step 3 of 4: dihydroneopterin aldolase (EC 4.1.2.25). Genes: B0A66_20930 (A0A226GRA9)
  7,8-dihydroneopterin = 6-hydroxymethyl-7,8-dihydropterin + glycolaldehyde [RHEA:10540]

Sub-pathway: 7,8-dihydrofolate from 2-amino-4-hydroxy-6-hydroxymethyl-7,8-dihydropteridine diphosphate and 4-aminobenzoate
Step 1 of 2: dihydropteroate synthase (EC 2.5.1.15). Genes: B0A66_15880 (A0A226H0S6)
  (7,8-dihydropterin-6-yl)methyl diphosphate + 4-aminobenzoate = 7,8-dihydropteroate + diphosphate [RHEA:19949]

Sub-pathway: 5,6,7,8-tetrahydrofolate from 7,8-dihydrofolate
Step 1 of 1: dihydrofolate reductase (EC 1.5.1.3). Genes: B0A66_09020 (A0A226HHH7)
  (6S)-5,6,7,8-tetrahydrofolate + NADP(+) = 7,8-dihydrofolate + NADPH + H(+) [RHEA:15009]

Not placed at a step:
Other members. Genes: B0A66_01125 (A0A226HRD8)

Pathway: tetrahydrofolate biosynthesis (cofactor biosynthesis) in Flavobacterium hercynium.
